# Cytoskeleton organisation > nuclear dynamics > nuclear movement > myosin-SUN-WIP adaptor (WIT)

Organism: Ceratophyllum demersum
Source: MapMan bin assignment (PLAZA 5.0)

Genes assigned to this bin (1):
- CDE02G0380

Identifier: 20.4.2.2
Parent bin: Cytoskeleton organisation > nuclear dynamics > nuclear movement
